Cysteine degradation

Organism: Chenopodium quinoa
Source: Plant Reactome R-CQI-1119612; GO: L-cysteine catabolic process (GO:0019448)

Inferred computationally, by protein orthology, from the curated rice pathway; names of forms and residue numbers follow that pathway's proteins.

Part of: Amino acid catabolism

Steps (the source gives no order; links and order are inferred where one step's product is used by another):

Step 1: Formation of sulfite
S-sulfanylglutathione + H2O + O2 => sulfite(2-) + GSH
Takes place in: mitochondrial matrix
Catalyst: LOC110737913, sulfur dioxygenase activity (EC 1.13.11.18)
Where:
  GSH = glutathione
Followed by: step 2

Step 2: Conversion of sulfite to sulfate
H2O + sulfite(2-) + O2 => H2O2 + SO4(2-)
Takes place in: mitochondrial matrix
Catalyst: LOC110681920, sulfite oxidase activity (EC 1.8.3.1)
Where:
  SO4(2-) = sulfate

Step 3: Conversion of L-Cys to L-Ala
a protein L-cysteine + L-Cys => L-Ala + a protein-S-sulfanylcysteine
Takes place in: mitochondrial matrix
Catalyst: LOC110686161, cysteine desulfurase activity (EC 2.8.1.7)
Where:
  L-Cys = L-cysteine zwitterion
  L-Ala = L-alanine zwitterion

Step 4: Conversion of L-Cys to sulfide
H2O + L-Cys => NH3 + S(2-) + PYR
Takes place in: peroxisomal matrix
Catalyst: Homologues of L-cysteine desulfhydrase 2, L-cysteine desulfhydrase activity (EC 4.4.1.1)
Where:
  S(2-) = sulfide(2-)
  PYR = pyruvate
  Homologues of L-cysteine desulfhydrase 2 = any of LOC110701242, LOC110736569

Step 5: Conversion of L-Cys to sulfide
H2O + L-Cys => NH3 + PYR + S(2-)
Takes place in: cytosol
Catalyst: Homologues of L-cysteine desulfhydrase 1, L-cysteine desulfhydrase activity (EC 4.4.1.1)
Where:
  Homologues of L-cysteine desulfhydrase 1 = any of LOC110701242, LOC110736569

Step 6: Conversion of 3-mercaptopyruvate to pyruvate
3MPYR + HCN => HSCN + PYR
Takes place in: mitochondrial matrix
Catalyst: Homologues of thiosulfate sulfurtransferase [cytosol], 3-mercaptopyruvate sulfurtransferase activity (EC 2.8.1.2)
Where:
  3MPYR = 3-mercaptopyruvate
  HCN = hydrogen cyanide
  HSCN = thiocyanate
  Homologues of thiosulfate sulfurtransferase = any of LOC110722399, LOC110690297

Members (7): LOC110681920, LOC110686161, LOC110690297, LOC110701242, LOC110722399, LOC110736569, LOC110737913